Organism: Geotalea uraniireducens Rf4, genome GCF_000016745.1 (Thermodesulfobacteriota); 23 of 26 orthologous groups of one pathway present.

- AlaS, Alanyl-tRNA synthetase (COG0013; EC 6.1.1.7): GURA_RS01115 (WP_011937167.1, 876 aa)
- AsnS, Aspartyl/asparaginyl-tRNA synthetase (COG0017; EC 6.1.1.22): GURA_RS15055 (WP_011939799.1, 461 aa)
- ArgS, Arginyl-tRNA synthetase (COG0018; EC 6.1.1.19): GURA_RS11710 (WP_011939177.1, 561 aa)
- AspS, Aspartyl-tRNA synthetase (COG0173; EC 6.1.1.12): GURA_RS11140 (WP_011939082.1, 593 aa)
- CysS, Cysteinyl-tRNA synthetase (COG0215; EC 6.1.1.16): GURA_RS21225 (WP_011940948.1, 494 aa)
- GatA, Asp-tRNAAsn/Glu-tRNAGln amidotransferase A subunit or related amidase (COG0154; EC 6.3.5.7): GURA_RS21990 (WP_011941097.1, 485 aa)
- GatB, Asp-tRNAAsn/Glu-tRNAGln amidotransferase B subunit (COG0064): GURA_RS21985 (WP_268741758.1, 483 aa)
- GatC, Asp-tRNAAsn/Glu-tRNAGln amidotransferase C subunit (COG0721): GURA_RS21995 (WP_011941098.1, 95 aa)
- GlyS, Glycyl-tRNA synthetase beta subunit (COG0751; EC 6.1.1.14): GURA_RS18700 (WP_011940478.1, 688 aa)
- GlyQ, Glycyl-tRNA synthetase alpha subunit (COG0752; EC 6.1.1.14): GURA_RS18705 (WP_011940479.1, 291 aa)
- HisS, Histidyl-tRNA synthetase (COG0124; EC 6.1.1.21): GURA_RS09555 (WP_011938780.1, 415 aa)
- IleS, Isoleucyl-tRNA synthetase (COG0060; EC 6.1.1.5): GURA_RS21930 (WP_011941086.1, 924 aa)
- LeuS, Leucyl-tRNA synthetase (COG0495; EC 6.1.1.4): GURA_RS15960 (WP_011939961.1, 824 aa)
- LysU, Lysyl-tRNA synthetase (class II) (COG1190; EC 6.1.1.6): GURA_RS16480 (WP_041246082.1, 492 aa)
- MetG, Methionyl-tRNA synthetase (COG0143; EC 6.1.1.10): GURA_RS16070 (WP_011939983.1, 509 aa)
- PheS, Phenylalanyl-tRNA synthetase alpha subunit (COG0016; EC 6.1.1.20): GURA_RS13355 (WP_011939478.1, 338 aa)
- PheT, Phenylalanyl-tRNA synthetase beta subunit (COG0072; EC 6.1.1.20): GURA_RS13350 (WP_011939477.1, 801 aa)
- ProS, Prolyl-tRNA synthetase (COG0442; EC 6.1.1.15): GURA_RS14240 (WP_041245471.1, 571 aa)
- SerS, Seryl-tRNA synthetase (COG0172; EC 6.1.1.11): GURA_RS01455 (WP_011937230.1, 422 aa)
- TrpS, Tryptophanyl-tRNA synthetase (COG0180; EC 6.1.1.2): GURA_RS11420 (WP_011939129.1, 327 aa)
- TyrS, Tyrosyl-tRNA synthetase (COG0162; EC 6.1.1.1): GURA_RS05605 (WP_011938030.1, 403 aa)
- ThrS, Threonyl-tRNA synthetase (COG0441; EC 6.1.1.3): GURA_RS13375 (WP_198134472.1, 636 aa)
- ValS, Valyl-tRNA synthetase (COG0525; EC 6.1.1.9): GURA_RS09125 (WP_011938694.1, 886 aa)
Not found in this genome: GRS1 (COG0423), LysS (COG1384), SepRS (COG2024)

Pathway or system: Aminoacyl-tRNA synthetases.
